One subsystem of EMBL GEMs Thiomicrospira pelophila DSM 1534, a genome-scale metabolic model of Thiomicrospira pelophila DSM 1534: 34 reactions and 28 genes.
The model file names no subsystems; reactions are grouped by the subsystem or pathway that their identifiers have in BiGG, VMH, KEGG or MetaCyc, so a group may be only a fragment of its pathway.

1. S-Propane-1,2-diol facilitated transport
   (S)-Propane-1,2-diol [extracellular space] <=> (S)-Propane-1,2-diol [cytosol]

2. Lacaldehyde reductase (S-propane-1,2-diol forming), EC 1.1.1.77
   H+ + L-Lactaldehyde + NADH <=> (S)-Propane-1,2-diol + NAD+  (cytosol)
   Genes: WP_029936217.1

3. Arabinose-5-phosphate isomerase, EC 5.3.1.13
   D-Ribulose 5-phosphate <=> D-Arabinose 5-phosphate  (cytosol)
   Genes: WP_029933829.1

4. Acetyl-CoA:acetoacetyl-CoA transferase, EC 2.8.3.8
   Acetoacetate + Acetyl-CoA => Acetoacetyl-CoA + Acetate  (cytosol)

5. Acetate-CoA ligase (ADP-forming), EC 6.2.1.13
   ATP + CoA + Propionate (n-C3:0) => ADP + Phosphate + Propanoyl-CoA  (cytosol)
   Genes: WP_029934650.1

6. Pyruvate synthase
   2-Oxobutanoate + CoA + Ferredoxin (oxidized form 4:2) <=> CO2 + H+ + Propanoyl-CoA + Ferredoxin (reduced form 4:2)  (cytosol)

7. Butyraldehyde:ferredoxin oxidoreductase
   Butanal + H2O + Ferredoxin (oxidized form 4:2) <=> Butyrate (n-C4:0) + 3 H+ + Ferredoxin (reduced form 4:2)  (cytosol)

8. 4-methyl-2-oxopentaoate dehydrogenase (ferredoxin)
   4-Methyl-2-oxopentanoate + CoA + Ferredoxin (oxidized form 4:2) <=> CO2 + H+ + Isovaleryl-CoA + Ferredoxin (reduced form 4:2)  (cytosol)

9. 3-oxoacid CoA-transferase (Succinyl-CoA: 3-methylbutanoate)
   Succinyl-CoA + 3-Methylbutanoic acid <=> Succinate + Isovaleryl-CoA  (cytosol)

10. N-acetylmuramate 6-phosphate hydrolase, EC 4.2.1.126
   N-acetylmuramate 6-phosphate + H2O => N-Acetyl-D-glucosamine 6-phosphate + D-Lactate  (cytosol)

11. N-acetylmannosamine 6-phosphate epimerase, EC 5.1.3.9
   N-Acetyl-D-mannosamine 6-phosphate <=> N-Acetyl-D-glucosamine 6-phosphate  (cytosol)

12. N-Acetylneuraminate lyase, EC 4.1.3.3
   N-Acetylneuraminate => N-Acetyl-D-mannosamine + Pyruvate  (cytosol)

13. N-acetyl-D-mannosamine kinase, EC 2.7.1.60
   N-Acetyl-D-mannosamine + ATP => N-Acetyl-D-mannosamine 6-phosphate + ADP + H+  (cytosol)

14. Alcohol dehydrogenase (methanol), EC 1.1.1.244
   Methanol + NAD+ <=> Formaldehyde + H+ + NADH  (cytosol)
   Genes: WP_029933600.1

15. Alcohol dehydrogenase (butanol), EC 1.1.1, 1.1.1.-
   NAD+ + Butanol <=> Butanal + H+ + NADH  (cytosol)
   Genes: WP_029933600.1

16. Allantoate amidohydrolase, EC 3.5.3.9
   Allantoate + 2 H+ + 2 H2O => CO2 + 2 Ammonium + (-)-Ureidoglycolate  (cytosol)

17. L-fucose isomerase, EC 5.3.1.3
   D Arabinose <=> D-Ribulose  (cytosol)
   Genes: WP_029934054.1

18. 3,5-cyclic-nucleotide phosphodiesterase
   H2O + Cyclic diguanosine monophosphate => H+ + 5-Phosphoguanylyl(3->5)guanosine  (cytosol)
   Genes: WP_029933764.1 or WP_029933988.1 or WP_029934116.1 or WP_029934625.1 or WP_051678417.1 or WP_051678420.1 or WP_051678589.1

19. Cytidine hydrolase, EC 3.2.2.8
   Cytidine + H2O => Cytosine + D-Ribose  (cytosol)

20. Ribokinase, EC 2.7.1.15
   ATP + D-Ribose => ADP + H+ + Alpha-D-Ribose 5-phosphate  (cytosol)
   Genes: WP_029935456.1

21. Deoxyribokinase, EC 2.7.1.15
   ATP + Deoxyribose => 2-Deoxy-D-ribose 5-phosphate + ADP + H+  (cytosol)

22. Deoxyribose-phosphate aldolase, EC 4.1.2.4
   2-Deoxy-D-ribose 5-phosphate => Acetaldehyde + Glyceraldehyde 3-phosphate  (cytosol)

23. Glycerol-3-phosphate dehydrogenase (NADP), EC 1.1.1.94
   Glycerol 3-phosphate + NADP+ <=> Dihydroxyacetone phosphate + H+ + NADPH  (cytosol)
   Genes: WP_029933697.1

24. Hydroxypyruvate reductase (NADH), EC 1.1.1.81
   H+ + Hydroxypyruvate + NADH => (R)-Glycerate + NAD+  (cytosol)
   Genes: WP_029933667.1

25. 2-methylcitrate dehydratase, EC 4.2.1.79
   2-Methylcitrate => Cis-2-Methylaconitate + H2O  (cytosol)

26. 2-methylisocitrate dehydratase, EC 4.2.1.99
   Cis-2-Methylaconitate + H2O <=> Methylisocitrate  (cytosol)
   Genes: WP_029934495.1

27. Maltose trehalose isomerase, EC 5.4.99.16
   Trehalose <=> Maltose  (cytosol)
   Genes: WP_029935240.1

28. Phosphoglycolate phosphatase, EC 3.1.3.18
   2-Phosphoglycolate + H2O => Glycolate + Phosphate  (cytosol)
   Genes: WP_029934840.1 or WP_029935338.1 or WP_029936188.1

29. Phosphoglucomutase, EC 5.4.2.5
   D-Glucose 1-phosphate <=> D-Glucose 6-phosphate  (cytosol)
   Genes: WP_029933578.1 or WP_029933693.1 or WP_038125932.1

30. Phosphomannomutase, EC 5.4.2.8
   D-Mannose 1-phosphate <=> D-Mannose 6-phosphate  (cytosol)
   Genes: WP_029934086.1

31. Mannose-6-phosphate isomerase, EC 5.3.1.8
   D-Mannose 6-phosphate <=> D-Fructose 6-phosphate  (cytosol)

32. Sucrose hydrolyzing enzyme, EC 3.2.1.48
   H2O + Sucrose => D-Fructose + D-Glucose  (cytosol)

33. Hexokinase (D-fructose:ATP), EC 2.7.1.4
   ATP + D-Fructose => ADP + D-Fructose 6-phosphate + H+  (cytosol)
   Genes: WP_029934325.1 or WP_029935242.1

34. UDPglucose 4-epimerase, EC 5.1.3.2
   UDPglucose <=> UDPgalactose  (cytosol)
   Genes: WP_029934073.1 or WP_029935151.1

Subsystem: Alternate Carbon Metabolism